Organism: Brassica oleracea
Source: MapMan bin assignment (PLAZA 5.0)

Genes assigned to this bin (3):
- BolC1t05704H
- BolC3t16428H
- BolC5t34851H

MapMan bin: Vesicle trafficking > exocytic trafficking > secretory vesicle trafficking > ECHIDNA-YIP trafficking complex > component YIP5
Identifier: 22.5.3.2.3
Parent bin: Vesicle trafficking > exocytic trafficking > secretory vesicle trafficking > ECHIDNA-YIP trafficking complex
